Organism: Pandoraea morbifera. Proteins placed by automatic annotation (unreviewed entries).

Sub-pathway: UMP from uracil
Step 1 of 1: uracil phosphoribosyltransferase (EC 2.4.2.9). Genes: upp (PMO31116_03295, A0A5E4WMT3)
  UMP + diphosphate = 5-phospho-alpha-D-ribose 1-diphosphate + uracil [RHEA:13017]

Pathway: UMP biosynthesis via salvage pathway (pyrimidine metabolism) in Pandoraea morbifera.
